Chorismate biosynthesis in Anaerocolumna jejuensis DSM 15929

Class: Metabolic intermediate biosynthesis. Proteins placed by automatic annotation (unreviewed entries).

Sub-pathway: chorismate from D-erythrose 4-phosphate and phosphoenolpyruvate
Step 1 of 7: 3-deoxy-7-phosphoheptulonate synthase (EC 2.5.1.54). Genes: SAMN02745136_01340 (A0A1M6NKV2)
  D-erythrose 4-phosphate + phosphoenolpyruvate + H2O = 7-phospho-2-dehydro-3-deoxy-D-arabino-heptonate + phosphate [RHEA:14717]
Step 2 of 7: 3-dehydroquinate synthase (EC 4.2.3.4). Genes: aroB (SAMN02745136_00218, A0A1M6JV85)
  7-phospho-2-dehydro-3-deoxy-D-arabino-heptonate = 3-dehydroquinate + phosphate [RHEA:21968]
Step 3 of 7: 3-dehydroquinate dehydratase (EC 4.2.1.10). Genes: aroQ (SAMN02745136_03739, A0A1M6WMF5)
  3-dehydroquinate = 3-dehydroshikimate + H2O [RHEA:21096]
Step 5 of 7: shikimate kinase (EC 2.7.1.71). Genes: aroK (SAMN02745136_02327, A0A1M6RX17), aroK (SAMN02745136_03738, A0A1M6WMT6)
  shikimate + ATP = 3-phosphoshikimate + ADP + H(+) [RHEA:13121]
Step 6 of 7: 3-phosphoshikimate 1-carboxyvinyltransferase (EC 2.5.1.19). Genes: aroA (SAMN02745136_03726, A0A1M6WLC9)
  3-phosphoshikimate + phosphoenolpyruvate = 5-O-(1-carboxyvinyl)-3-phosphoshikimate + phosphate [RHEA:21256]
Step 7 of 7: chorismate synthase (EC 4.2.3.5). Genes: aroC (SAMN02745136_01180, A0A1M6MUD9)
  5-O-(1-carboxyvinyl)-3-phosphoshikimate = chorismate + phosphate [RHEA:21020]
